N-acetylmuramate degradation in Bremerella volcania

Class: Amino-sugar metabolism. Proteins placed by automatic annotation (unreviewed entries).

Member: N-acetylmuramic acid 6-phosphate etherase (EC 4.2.1.126). Genes: murQ (Pan97_26530, A0A518C8R6)
  N-acetyl-D-muramate 6-phosphate + H2O = N-acetyl-D-glucosamine 6-phosphate + (R)-lactate [RHEA:26410]
